A KEGG organism pathway
Organism: Halalkaliarchaeum desulfuricum (Prokaryotes > Archaea > Methanobacteriota > Halalkaliarchaeum)
Derived from the reference map by orthology, which does not show that the pathway is active here.

Reactions
* L-Alanine <=> Pyruvate. L-Alanine + NAD+ + H2O <=> Pyruvate + Ammonia + NADH + H+ (R00396, EC 1.4.1.1). Catalysed by alanine dehydrogenase: ala (AArcSl_1843), ala2 (AArcSl_2825).

Name of this pathway: Taurine and hypotaurine metabolism - Halalkaliarchaeum desulfuricum
KEGG pathway hdf00430
Class: Metabolism > Metabolism of other amino acids
